A KEGG organism pathway
Organism: Caldicellulosiruptor morganii (Prokaryotes > Bacteria > other Bacillota > Caldicellulosiruptor)
Genes are placed on KEGG's reference pathway by orthology. The organism may not use every step.

## Reactions
  Dhurrin => (S)-4-Hydroxymandelonitrile. Dhurrin + H2O <=> (S)-4-Hydroxymandelonitrile + beta-D-Glucose (R10035, EC 3.2.1.21). Catalysed by beta-glucosidase: OTK00_000358.
  Glycine <=> L-Serine. 5,10-Methylenetetrahydrofolate + Glycine + H2O <=> Tetrahydrofolate + L-Serine (R00945, EC 2.1.2.1). Catalysed by glycine hydroxymethyltransferase: OTK00_001042.
  Prunasin => Mandelonitrile. Prunasin + H2O <=> Mandelonitrile + D-Glucose (R02558, EC 3.2.1.21). Catalysed by beta-glucosidase: OTK00_000358.
  Amygdalin => Prunasin. Prunasin + D-Glucose <=> Amygdalin + H2O (R02985, EC 3.2.1.21). Catalysed by beta-glucosidase: OTK00_000358.
  Lotaustralin => (2R)-2-Hydroxy-2-methylbutanenitrile. Lotaustralin + H2O <=> (2R)-2-Hydroxy-2-methylbutanenitrile + beta-D-Glucose (R10039, EC 3.2.1.21). Catalysed by beta-glucosidase: OTK00_000358.
  Linamarin => Acetone cyanohydrin. Linamarin + H2O <=> Acetone cyanohydrin + beta-D-Glucose (R10040, EC 3.2.1.21). Catalysed by beta-glucosidase: OTK00_000358.

This pathway is Cyanoamino acid metabolism - Caldicellulosiruptor morganii.
KEGG pathway cmor00460
Class: Metabolism > Metabolism of other amino acids
